S-adenosyl-L-methionine biosynthesis in Slackia isoflavoniconvertens

Class: Amino-acid biosynthesis. Proteins placed by automatic annotation (unreviewed entries).

Sub-pathway: S-adenosyl-L-methionine from L-methionine
Step 1 of 1: methionine adenosyltransferase (EC 2.5.1.6). Genes: metK (DMP05_04855, A0A3N0IG12)
  L-methionine + ATP + H2O = S-adenosyl-L-methionine + phosphate + diphosphate [RHEA:21080]
